Organism: Panicum miliaceum. Proteins placed by automatic annotation (unreviewed entries).

Member: L-gulonolactone oxidase (EC 1.1.3.8). Genes: C2845_PM14G01040 (A0A3L6PSU6), C2845_PM14G11020 (A0A3L6PTU4), C2845_PM12G02240 (A0A3L6QC78), C2845_PM12G10090 (A0A3L6QFH4), C2845_PM06G19540 (A0A3L6R815), C2845_PM13G11280 (A0A3L6RFX0), C2845_PM13G09930 (A0A3L6RL73), C2845_PM13G01220 (A0A3L6RNU7), C2845_PM11G13190 (A0A3L6RPX7), C2845_PM01G36860 (A0A3L6TU30)
  L-gulono-1,4-lactone + O2 = L-ascorbate + H2O2 + H(+) [RHEA:32363]
Other members. Genes: C2845_PM18G00380 (A0A3L6PIR9), C2845_PM17G01560 (A0A3L6Q414), C2845_PM06G14710 (A0A3L6R581), C2845_PM13G11890 (A0A3L6RGF7)

Pathway: L-ascorbate biosynthesis (cofactor biosynthesis) in Panicum miliaceum.
